L-homocysteine biosynthesis in Bartonella birtlesii LL-WM9

Class: Amino-acid biosynthesis. Proteins placed by automatic annotation (unreviewed entries).

Sub-pathway: L-homocysteine from S-adenosyl-L-homocysteine
Step 1 of 1: adenosylhomocysteinase (EC 3.13.2.1). Genes: ahcY (ME7_01073, J0Q1U9)
  S-adenosyl-L-homocysteine + H2O = L-homocysteine + adenosine [RHEA:21708]
